MapMan bin: Protein homeostasis > autophagy > phagophore expansion > ATG12-ATG5-ATG16 conjugation system > regulatory factor (ATG16)
Species: Prasinoderma coloniale
Database: MapMan bin assignment (PLAZA 5.0)
Identifier: 19.3.3.3.3
Parent bin: Protein homeostasis > autophagy > phagophore expansion > ATG12-ATG5-ATG16 conjugation system

Genes assigned to this bin (1):
- PRCOL_00006710
